A KEGG organism pathway
Organism: Kosakonia radicincitans (Prokaryotes > Bacteria > Enterobacteria > Kosakonia)
The steps and any description are KEGG's general ones. This genome's genes are matched to them by orthology.

[Reaction sequence 1]
(1) L-Glutamate => L-Glutamyl-tRNA(Glu). tRNA(Glu) + L-Glutamate + ATP <=> L-Glutamyl-tRNA(Glu) + Diphosphate + AMP (R05578, EC 6.1.1.17). Catalysed by glutamyl-tRNA synthetase: gltX (A3780_16675).
(2) L-Glutamyl-tRNA(Glu) => (S)-4-Amino-5-oxopentanoate. L-Glutamyl-tRNA(Glu) + NADPH + H+ <=> (S)-4-Amino-5-oxopentanoate + tRNA(Glu) + NADP+ (R04109, EC 1.2.1.70). Catalysed by glutamyl-tRNA reductase: hemA (A3780_12550).
(3) (S)-4-Amino-5-oxopentanoate => 5-Aminolevulinate. 5-Aminolevulinate <=> (S)-4-Amino-5-oxopentanoate (R02272, EC 5.4.3.8). Catalysed by glutamate-1-semialdehyde 2,1-aminomutase: A3780_02995.
(4) 5-Aminolevulinate => Porphobilinogen. 2 5-Aminolevulinate <=> Porphobilinogen + 2 H2O (R00036, EC 4.2.1.24). Catalysed by porphobilinogen synthase: A3780_04145, A3780_10555.
(5) Porphobilinogen => Hydroxymethylbilane. 4 Porphobilinogen + H2O <=> Hydroxymethylbilane + 4 Ammonia (R00084, EC 2.5.1.61). Catalysed by hydroxymethylbilane synthase: hemC (A3780_25610).
(6) Hydroxymethylbilane => Uroporphyrinogen III. Hydroxymethylbilane <=> Uroporphyrinogen III + H2O (R03165, EC 4.2.1.75). Catalysed by uroporphyrinogen-III synthase: hemD (A3780_25605).
(7) Uroporphyrinogen III => Coproporphyrinogen III. Uroporphyrinogen III <=> Coproporphyrinogen III + 4 CO2 (R03197, EC 4.1.1.37). Catalysed by uroporphyrinogen decarboxylase: hemE (A3780_26000).
(8) Coproporphyrinogen III => Protoporphyrinogen IX. Coproporphyrinogen III + Oxygen <=> Protoporphyrinogen IX + 2 CO2 + 2 H2O (R03220, EC 1.3.3.3). Catalysed by coproporphyrinogen III oxidase: A3780_16820. Alternatively: Coproporphyrinogen III + 2 S-Adenosyl-L-methionine <=> Protoporphyrinogen IX + 2 CO2 + 2 L-Methionine + 2 5'-Deoxyadenosine (R06895, EC 1.3.98.3). Catalysed by oxygen-independent coproporphyrinogen III oxidase: A3780_24955.
(9) Protoporphyrinogen IX => Protoporphyrin. Protoporphyrinogen IX + 3 Quinone <=> Protoporphyrin + 3 Hydroquinone (R09489, EC 1.3.5.3). Catalysed by menaquinone-dependent protoporphyrinogen oxidase: hemG (A3780_25830). Alternatively: Protoporphyrinogen IX + 3 Acceptor <=> Protoporphyrin + 3 Reduced acceptor (R12605, EC 1.3.99.-). Catalysed by protoporphyrinogen IX oxidase: A3780_09865.
(10) Protoporphyrin => Heme. Protoporphyrin + Fe2+ <=> Heme + 2 H+ (R00310, EC 4.98.1.1). Catalysed by protoporphyrin/coproporphyrin ferrochelatase: A3780_04895.

[Reaction sequence 2]
(1) Cob(II)yrinate a,c diamide => Adenosyl cobyrinate a,c diamide. 2 ATP + 2 Cob(II)yrinate a,c diamide + [Reduced NADPH---hemoprotein reductase] <=> 2 Triphosphate + 2 Adenosyl cobyrinate a,c diamide + [Oxidized NADPH---hemoprotein reductase] (R12184, EC 2.5.1.17). Catalysed by cob(I)alamin adenosyltransferase: A3780_12235.
(2) Adenosyl cobyrinate a,c diamide => Adenosyl cobyrinate hexaamide. Adenosyl cobyrinate a,c diamide + 4 L-Glutamine + 4 ATP + 4 H2O <=> Adenosyl cobyrinate hexaamide + 4 L-Glutamate + 4 Orthophosphate + 4 ADP (R05225, EC 6.3.5.10). Catalysed by adenosylcobyric acid synthase: A3780_14725.
(3) Adenosyl cobyrinate hexaamide => Adenosyl cobinamide. ATP + Adenosyl cobyrinate hexaamide + (R)-1-Aminopropan-2-ol <=> ADP + Orthophosphate + Adenosyl cobinamide (R07302, EC 6.3.1.10). Catalysed by adenosylcobinamide-phosphate synthase: A3780_14800.
(4) Adenosyl cobinamide => Adenosyl cobinamide phosphate. Adenosyl cobinamide + ATP <=> Adenosyl cobinamide phosphate + ADP (R05221, EC 2.7.1.156). Catalysed by adenosylcobinamide kinase / adenosylcobinamide-phosphate guanylyltransferase: cobU (A3780_14720). Alternatively: Adenosyl cobinamide + GTP <=> Adenosyl cobinamide phosphate + GDP (R06558, EC 2.7.1.156). Catalysed by adenosylcobinamide kinase / adenosylcobinamide-phosphate guanylyltransferase: cobU.
  Alternative to steps 3-4: Adenosyl cobyrinate hexaamide => Adenosyl cobinamide phosphate. Adenosyl cobyrinate hexaamide + D-1-Aminopropan-2-ol O-phosphate + ATP <=> Adenosyl cobinamide phosphate + ADP + Orthophosphate (R06529, EC 6.3.1.10). Catalysed by adenosylcobinamide-phosphate synthase: A3780_14800.
(5) Adenosyl cobinamide phosphate => Adenosine-GDP-cobinamide. Adenosyl cobinamide phosphate + GTP <=> Adenosine-GDP-cobinamide + Diphosphate (R05222, EC 2.7.7.62). Catalysed by adenosylcobinamide kinase / adenosylcobinamide-phosphate guanylyltransferase: cobU.
(6) New starting compound: Dimethylbenzimidazole => N1-(5-Phospho-alpha-D-ribosyl)-5,6-dimethylbenzimidazole. Nicotinate D-ribonucleotide + Dimethylbenzimidazole <=> Nicotinate + N1-(5-Phospho-alpha-D-ribosyl)-5,6-dimethylbenzimidazole + H+ (R04148, EC 2.4.2.21). Catalysed by nicotinate-nucleotide--dimethylbenzimidazole phosphoribosyltransferase: cobT (A3780_14710).
(7) N1-(5-Phospho-alpha-D-ribosyl)-5,6-dimethylbenzimidazole => alpha-Ribazole. N1-(5-Phospho-alpha-D-ribosyl)-5,6-dimethylbenzimidazole + H2O <=> alpha-Ribazole + Orthophosphate (R04594, EC 3.1.3.73). Catalysed by alpha-ribazole phosphatase: A3780_06380.
(8) Adenosine-GDP-cobinamide + alpha-Ribazole => Cobamide coenzyme. Cobamide coenzyme + GMP <=> Adenosine-GDP-cobinamide + alpha-Ribazole (R05223, EC 2.7.8.26). Catalysed by adenosylcobinamide-GDP ribazoletransferase: cobS (A3780_14715).

[Reaction sequence 3]
(1) L-Glutamyl-tRNA(Glu) => (S)-4-Amino-5-oxopentanoate. Reaction R04109 (hemA), as in step 2 of reaction sequence 1.
(2) (S)-4-Amino-5-oxopentanoate => 5-Aminolevulinate. Reaction R02272 (A3780_02995), as in step 3 of reaction sequence 1.
(3) 5-Aminolevulinate => Porphobilinogen. Reaction R00036 (A3780_04145, A3780_10555), as in step 4 of reaction sequence 1.
(4) Porphobilinogen => Hydroxymethylbilane. Reaction R00084 (hemC), as in step 5 of reaction sequence 1.
(5) Hydroxymethylbilane => Uroporphyrinogen III. Reaction R03165 (hemD), as in step 6 of reaction sequence 1.
(6) Uroporphyrinogen III => Precorrin 2. 2 S-Adenosyl-L-methionine + Uroporphyrinogen III <=> 2 S-Adenosyl-L-homocysteine + Precorrin 2 (R03194, EC 2.1.1.107). Catalysed by uroporphyrin-III C-methyltransferase / precorrin-2 dehydrogenase / sirohydrochlorin ferrochelatase: A3780_19320, cysG (A3780_22895); uroporphyrin-III C-methyltransferase: A3780_25600.
(7) Precorrin 2 => Sirohydrochlorin. Precorrin 2 + NAD+ <=> Sirohydrochlorin + NADH + H+ (R03947, EC 1.3.1.76). Catalysed by uroporphyrin-III C-methyltransferase / precorrin-2 dehydrogenase / sirohydrochlorin ferrochelatase: A3780_19320, cysG.
(8) Sirohydrochlorin => Siroheme. Siroheme + 2 H+ <=> Fe2+ + Sirohydrochlorin (R02864, EC 4.99.1.4). Catalysed by uroporphyrin-III C-methyltransferase / precorrin-2 dehydrogenase / sirohydrochlorin ferrochelatase: A3780_19320, cysG.

[Reaction sequence 4]
(1) Uroporphyrinogen III => Precorrin 2. Reaction R03194 (A3780_19320, cysG, A3780_25600), as in step 6 of reaction sequence 3.
(2) Precorrin 2 => Sirohydrochlorin. Reaction R03947 (A3780_19320, cysG), as in step 7 of reaction sequence 3.
(3) Sirohydrochlorin => Cobalt-sirohydrochlorin. Sirohydrochlorin + Cobalt ion <=> Cobalt-sirohydrochlorin + 2 H+ (R05807, EC 4.99.1.3). Catalysed by sirohydrochlorin cobaltochelatase: A3780_14755.
(4) Cobalt-sirohydrochlorin => Cobalt-factor III. Cobalt-sirohydrochlorin + S-Adenosyl-L-methionine <=> Cobalt-factor III + S-Adenosyl-L-homocysteine (R05808, EC 2.1.1.151). Catalysed by precorrin-2/cobalt-factor-2 C20-methyltransferase: A3780_14750.
(5) Cobalt-factor III => Cobalt-precorrin 4. S-Adenosyl-L-methionine + Cobalt-factor III + Reduced acceptor <=> S-Adenosyl-L-homocysteine + Cobalt-precorrin 4 + Acceptor (R11580, EC 2.1.1.272). Catalysed by precorrin-3B C17-methyltransferase / cobalt-factor III methyltransferase: cbiH (A3780_14765).
(6) Cobalt-precorrin 4 => Cobalt-precorrin 5A. Cobalt-precorrin 4 + S-Adenosyl-L-methionine <=> Cobalt-precorrin 5A + S-Adenosyl-L-homocysteine (R05810, EC 2.1.1.271). Catalysed by precorrin-4/cobalt-precorrin-4 C11-methyltransferase: cbiF (A3780_14775).
(7) Cobalt-precorrin 5A => Cobalt-precorrin 5B. Cobalt-precorrin 5A + H2O <=> Cobalt-precorrin 5B + Acetaldehyde (R07772, EC 3.7.1.12). Catalysed by cobalt-precorrin 5A hydrolase: A3780_14770.
(8) Cobalt-precorrin 5B => Cobalt-precorrin 6. Cobalt-precorrin 5B + S-Adenosyl-L-methionine <=> Cobalt-precorrin 6 + S-Adenosyl-L-homocysteine (R07773, EC 2.1.1.195). Catalysed by cobalt-precorrin-5B (C1)-methyltransferase: cbiD (A3780_14790).
(9) Cobalt-precorrin 6 => Cobalt-dihydro-precorrin 6. Cobalt-precorrin 6 + NADH + H+ <=> Cobalt-dihydro-precorrin 6 + NAD+ (R05812, EC 1.3.1.106). Catalysed by precorrin-6A/cobalt-precorrin-6A reductase: A3780_14760.
(10) Cobalt-dihydro-precorrin 6 => Cobalt-precorrin 7. Cobalt-dihydro-precorrin 6 + S-Adenosyl-L-methionine <=> Cobalt-precorrin 7 + S-Adenosyl-L-homocysteine + CO2 (R07774, EC 2.1.1.196). Catalysed by cobalt-precorrin-6B (C15)-methyltransferase: A3780_14780.
(11) Cobalt-precorrin 7 => Cobalt-precorrin 8. Cobalt-precorrin 7 + S-Adenosyl-L-methionine <=> Cobalt-precorrin 8 + S-Adenosyl-L-homocysteine (R07775, EC 2.1.1.289). Catalysed by cobalt-precorrin-7 (C5)-methyltransferase: A3780_14785.
(12) Cobalt-precorrin 8 <=> Cobyrinate (R05814, EC 5.4.99.60). Catalysed by precorrin-8X/cobalt-precorrin-8 methylmutase: cbiC (A3780_14795).
(13) Cobyrinate => Cob(II)yrinate a,c diamide. Cobyrinate + 2 L-Glutamine + 2 ATP + 2 H2O <=> Cob(II)yrinate a,c diamide + 2 L-Glutamate + 2 ADP + 2 Orthophosphate (R05815, EC 6.3.5.11). Catalysed by cobyrinic acid a,c-diamide synthase: A3780_14805.

[Reaction sequence 5 (genes listed for only part of it)]
(1) Uroporphyrinogen III => Precorrin 2. Reaction R03194 (A3780_19320, cysG, A3780_25600), as in step 6 of reaction sequence 3.
(2) Precorrin 2 => Precorrin 3A. S-Adenosyl-L-methionine + Precorrin 2 <=> S-Adenosyl-L-homocysteine + Precorrin 3A + H+ (R03948, EC 2.1.1.130). Catalysed by precorrin-2/cobalt-factor-2 C20-methyltransferase: A3780_14750.
(3) Precorrin 3A => Precorrin 3B. Reaction R05217. No gene is listed for this step.
(4) Precorrin 3B => Precorrin 4. S-Adenosyl-L-methionine + Precorrin 3B <=> S-Adenosyl-L-homocysteine + Precorrin 4 (R05180, EC 2.1.1.131). Catalysed by precorrin-3B C17-methyltransferase / cobalt-factor III methyltransferase: cbiH.
(5) Precorrin 4 => Precorrin 5. S-Adenosyl-L-methionine + Precorrin 4 <=> S-Adenosyl-L-homocysteine + Precorrin 5 (R05181, EC 2.1.1.133). Catalysed by precorrin-4/cobalt-precorrin-4 C11-methyltransferase: cbiF.
(6) Precorrin 5 => Precorrin 6X. Reaction R05219. No gene is listed for this step.
(7) Precorrin 6X => Precorrin 6Y. Precorrin 6Y + NADP+ <=> Precorrin 6X + NADPH + H+ (R05150, EC 1.3.1.54). Catalysed by precorrin-6A/cobalt-precorrin-6A reductase: A3780_14760.
(8) Precorrin 6Y => Precorrin 8X. Reaction R05149. No gene is listed for this step.
(9) Precorrin 8X <=> Hydrogenobyrinate (R05177, EC 5.4.99.61). Catalysed by precorrin-8X/cobalt-precorrin-8 methylmutase: cbiC.
(10) Hydrogenobyrinate => Hydrogenobyrinate a,c diamide. Hydrogenobyrinate + 2 L-Glutamine + 2 ATP + 2 H2O <=> Hydrogenobyrinate a,c diamide + 2 Orthophosphate + 2 L-Glutamate + 2 ADP (R05224, EC 6.3.5.9). Catalysed by cobyrinic acid a,c-diamide synthase: A3780_14805.
(11) Hydrogenobyrinate a,c diamide => Cob(II)yrinate a,c diamide. Reaction R05227. No gene is listed for this step.

[Further reactions]
  Coproporphyrin III => Fe-coproporphyrin III. Fe-coproporphyrin III + 2 H+ <=> Coproporphyrin III + Fe2+ (R11329, EC 4.99.1.9). Catalysed by protoporphyrin/coproporphyrin ferrochelatase: A3780_04895.
  Cob(I)yrinate a,c diamide => Adenosyl cobyrinate a,c diamide. Cob(I)yrinate a,c diamide + ATP <=> Adenosyl cobyrinate a,c diamide + Triphosphate (R05220, EC 2.5.1.17). Catalysed by cob(I)alamin adenosyltransferase: A3780_12235.
  Uroporphyrinogen I => Coproporphyrinogen I. Uroporphyrinogen I <=> Coproporphyrinogen I + 4 CO2 (R04972, EC 4.1.1.37). Catalysed by uroporphyrinogen decarboxylase: hemE.
  Fe2+ => Fe3+. Oxygen + 4 Fe2+ + 4 H+ <=> 4 Fe3+ + 2 H2O (R00078, EC 1.16.3.1). Catalysed by bacterioferritin: A3780_22675.
  Heme => Heme O. Heme + H2O + trans,trans-Farnesyl diphosphate <=> Heme O + Diphosphate (R07411, EC 2.5.1.141). Catalysed by heme o synthase: A3780_04520.
  Cob(I)alamin => Cobamide coenzyme. ATP + Cob(I)alamin <=> Triphosphate + Cobamide coenzyme (R01492, EC 2.5.1.17). Catalysed by cob(I)alamin adenosyltransferase: A3780_12235.
  L-Threonine => L-Threonine O-3-phosphate. L-Threonine + ATP <=> L-Threonine O-3-phosphate + ADP (R06531, EC 2.7.1.177). Catalysed by L-threonine kinase: A3780_14810.
  L-Threonine O-3-phosphate => D-1-Aminopropan-2-ol O-phosphate. L-Threonine O-3-phosphate <=> D-1-Aminopropan-2-ol O-phosphate + CO2 (R06530, EC 4.1.1.81). Catalysed by threonine-phosphate decarboxylase: A3780_06385.
  Cobinamide => Adenosyl cobinamide. ATP + Cobinamide <=> Triphosphate + Adenosyl cobinamide (R07268, EC 2.5.1.17). Catalysed by cob(I)alamin adenosyltransferase: A3780_12235.

The pathway described above: Porphyrin metabolism - Kosakonia radicincitans
KEGG pathway krd00860
Class: Metabolism > Metabolism of cofactors and vitamins

[Modules complete in this genome]
  Heme biosynthesis, plants and bacteria, glutamate => heme (M00121)
  Cobalamin biosynthesis, cobyrinate a,c-diamide => cobalamin (M00122)
  Siroheme biosynthesis, glutamyl-tRNA => siroheme (M00846)
